A KEGG organism pathway
Organism: Cajanus cajan (pigeon pea) (Eukaryotes > Plants > Eudicots > Pea family)
Derived from the reference map by orthology, which does not show that the pathway is active here.

Reactions:
  Crotonoyl-CoA => (S)-3-Hydroxybutanoyl-CoA. (S)-3-Hydroxybutanoyl-CoA <=> Crotonoyl-CoA + H2O (R03026, EC 4.2.1.17). Catalysed by enoyl-CoA hydratase: ECHIA (109808378).
  Acetoacetyl-CoA => Acetyl-CoA. 2 Acetyl-CoA <=> CoA + Acetoacetyl-CoA (R00238, EC 2.3.1.9). Catalysed by acetyl-CoA C-acetyltransferase: 109811393, 109814357.
  2-Oxoadipate => (R)-2-Hydroxyglutarate. 2-Oxoadipate + Oxygen <=> (R)-2-Hydroxyglutarate + CO2 (R13011, EC 1.13.11.93). Catalysed by 2-oxoadipate dioxygenase/decarboxylase: 109800233.
  L-Lysine => N6-(L-1,3-Dicarboxypropyl)-L-lysine. N6-(L-1,3-Dicarboxypropyl)-L-lysine + NADP+ + H2O <=> L-Lysine + 2-Oxoglutarate + NADPH + H+ (R00716, EC 1.5.1.8). Catalysed by alpha-aminoadipic semialdehyde synthase: 109807314.
  N6-(L-1,3-Dicarboxypropyl)-L-lysine <=> L-2-Aminoadipate 6-semialdehyde. N6-(L-1,3-Dicarboxypropyl)-L-lysine + NAD+ + H2O <=> L-Glutamate + L-2-Aminoadipate 6-semialdehyde + NADH + H+ (R02313, EC 1.5.1.9). Catalysed by alpha-aminoadipic semialdehyde synthase: 109807314.
  L-2-Aminoadipate 6-semialdehyde => L-2-Aminoadipate. L-2-Aminoadipate 6-semialdehyde + NAD+ + H2O <=> L-2-Aminoadipate + NADH + H+ (R03102, EC 1.2.1.31). Catalysed by aldehyde dehydrogenase family 7 member A1: ALDH7B4 (109817465).
  L-2-Aminoadipate 6-semialdehyde => L-2-Aminoadipate. L-2-Aminoadipate 6-semialdehyde + NADP+ + H2O <=> L-2-Aminoadipate + NADPH + H+ (R03103, EC 1.2.1.31). Catalysed by aldehyde dehydrogenase family 7 member A1: ALDH7B4.
  [Dihydrolipoyllysine-residue succinyltransferase] S-glutaryldihydrolipoyllysine => Glutaryl-CoA. Glutaryl-CoA + Enzyme N6-(dihydrolipoyl)lysine <=> CoA + [Dihydrolipoyllysine-residue succinyltransferase] S-glutaryldihydrolipoyllysine (R02571, EC 2.3.1.61). Catalysed by 2-oxoglutarate dehydrogenase E2 component (dihydrolipoamide succinyltransferase): 109818236.
  Enzyme N6-(dihydrolipoyl)lysine => Enzyme N6-(lipoyl)lysine. Enzyme N6-(dihydrolipoyl)lysine + NAD+ <=> Enzyme N6-(lipoyl)lysine + NADH + H+ (R07618, EC 1.8.1.4). Catalysed by dihydrolipoyl dehydrogenase: 109793046, LPD1 (109808086), 109811008.
  L-Pipecolate => (S)-2,3,4,5-Tetrahydropyridine-2-carboxylate. L-Pipecolate + Oxygen <=> (S)-2,3,4,5-Tetrahydropyridine-2-carboxylate + Hydrogen peroxide (R02204, EC 1.5.3.7). Catalysed by sarcosine oxidase / L-pipecolate oxidase: 109790248.
  Protein lysine => Protein N6-methyl-L-lysine. Protein lysine + S-Adenosyl-L-methionine <=> Protein N6-methyl-L-lysine + S-Adenosyl-L-homocysteine (R03875, EC 2.1.1.354, 2.1.1.355, 2.1.1.356, 2.1.1.357, 2.1.1.368, 2.1.1.369, 2.1.1.60). Catalysed by [histone H3]-lysine9 N-trimethyltransferase EHMT: 109800043, SUVH4 (109801539), 109818923; [histone H3]-lysine4/36 N-trimethyltransferase SMYD: SDG37 (109794466); [histone H3]-lysine27 N-trimethyltransferase EZH2: 109808053; [histone H3]-lysine36 N-dimethyltransferase SETMAR: SDG20 (109791421); calmodulin-lysine N-methyltransferase: 109790777; [histone H3]-lysine4 N-trimethyltransferase ATXR3: 109812756, 109817031; [histone H3]-lysine9 N-dimethyltransferase: 109802112, 109805879, 109819246, 109819247, 109819249; [histone H3]-lysine27 N-methyltransferase: 109789135, ATXR6 (109812431).
  Protein N6-methyl-L-lysine => Protein N6,N6-dimethyl-L-lysine. S-Adenosyl-L-methionine + Protein N6-methyl-L-lysine <=> S-Adenosyl-L-homocysteine + Protein N6,N6-dimethyl-L-lysine (R04866, EC 2.1.1.354, 2.1.1.355, 2.1.1.356, 2.1.1.357, 2.1.1.368, 2.1.1.60). Catalysed by [histone H3]-lysine9 N-trimethyltransferase EHMT: 109800043, SUVH4, 109818923; [histone H3]-lysine4/36 N-trimethyltransferase SMYD: SDG37; [histone H3]-lysine27 N-trimethyltransferase EZH2: 109808053; [histone H3]-lysine36 N-dimethyltransferase SETMAR: SDG20; calmodulin-lysine N-methyltransferase: 109790777; [histone H3]-lysine4 N-trimethyltransferase ATXR3: 109812756, 109817031; [histone H3]-lysine9 N-dimethyltransferase: 109802112, 109805879, 109819246, 109819247, 109819249.
  Protein N6,N6-dimethyl-L-lysine => Protein N6,N6,N6-trimethyl-L-lysine. S-Adenosyl-L-methionine + Protein N6,N6-dimethyl-L-lysine <=> S-Adenosyl-L-homocysteine + Protein N6,N6,N6-trimethyl-L-lysine (R04867, EC 2.1.1.354, 2.1.1.355, 2.1.1.356, 2.1.1.60). Catalysed by [histone H3]-lysine9 N-trimethyltransferase EHMT: 109800043, SUVH4, 109818923; [histone H3]-lysine4/36 N-trimethyltransferase SMYD: SDG37; [histone H3]-lysine27 N-trimethyltransferase EZH2: 109808053; calmodulin-lysine N-methyltransferase: 109790777; [histone H3]-lysine4 N-trimethyltransferase ATXR3: 109812756, 109817031.
  4-Trimethylammoniobutanal => 4-Trimethylammoniobutanoate. 4-Trimethylammoniobutanal + NAD+ + H2O <=> 4-Trimethylammoniobutanoate + NADH + H+ (R03283, EC 1.2.1.3). Catalysed by aldehyde dehydrogenase (NAD+): 109789430, 109793120, 109793121, 109801228, 109806074, 109808064, 109808416, 109808506, 109809197, 109813397, ALDH3F1 (109814122), ALDH3H1 (109816060); aldehyde dehydrogenase family 7 member A1: ALDH7B4.

Compounds on the reference map, across all species:
Acetyl-CoA; 2-Oxoglutarate; Glycine; Succinate; L-Lysine; Thiamin diphosphate; Butanoyl-CoA; Acetoacetate; 2-Oxoadipate; Acetoacetyl-CoA; L-Pipecolate; 5-Aminopentanoate; N6-(L-1,3-Dicarboxypropyl)-L-lysine; (S)-2,3,4,5-Tetrahydropyridine-2-carboxylate; Carnitine; Glutarate; Glutaryl-CoA; D-Lysine; Crotonoyl-CoA; L-2-Aminoadipate; 5-Aminopentanamide; (R)-2-Hydroxyglutarate; (3S)-3,6-Diaminohexanoate; (S)-3-Hydroxybutanoyl-CoA; 4-Trimethylammoniobutanal; 4-Trimethylammoniobutanoate; (3S,5S)-3,5-Diaminohexanoate; Procollagen 5-hydroxy-L-lysine; (3S)-3-Hydroxy-N6,N6,N6-trimethyl-L-lysine; Cadaverine; Protein lysine; N6-Acetyl-L-lysine; 5-Acetamidopentanoate; (S)-2-Hydroxyglutarate; 6-Amino-2-oxohexanoate; 5-Oxopentanoate; 5-Phosphooxy-L-lysine; (S)-5-Amino-3-oxohexanoic acid; N6,N6,N6-Trimethyl-L-lysine; D-Lysopine; L-2-Aminoadipate 6-semialdehyde; Delta1-Piperideine-2-carboxylate; 5-(D-Galactosyloxy)-L-lysine-procollagen; (2R,5S)-2,5-Diaminohexanoate; L-3-Aminobutyryl-CoA; Protein N6-methyl-L-lysine; Protein N6,N6-dimethyl-L-lysine; Protein N6,N6,N6-trimethyl-L-lysine; 6-Acetamido-2-oxohexanoate; 2-Amino-5-oxohexanoate; [Dihydrolipoyllysine-residue succinyltransferase] S-glutaryldihydrolipoyllysine; 5-Aminopentanal; Enzyme N6-(lipoyl)lysine; Enzyme N6-(dihydrolipoyl)lysine; L-Hydroxylysine; 4-Carboxy-1-hydroxybutyryl-ThPP

Name of this pathway: Lysine degradation - Cajanus cajan (pigeon pea)
KEGG pathway ccaj00310
Class: Metabolism > Amino acid metabolism

Related pathways:
  Citrate cycle (TCA cycle); Lysine biosynthesis; Biotin metabolism
